Organism: Paenibacillus solani. Proteins placed by automatic annotation (unreviewed entries).

Sub-pathway: L-leucine from 3-methyl-2-oxobutanoate
Step 1 of 4: 2-isopropylmalate synthase (EC 2.3.3.13). Genes: leuA (AM231_18540, A0A0M1NJW0), leuA (AM231_16230, A0A0M1P7Q6)
  3-methyl-2-oxobutanoate + acetyl-CoA + H2O = (2S)-2-isopropylmalate + CoA + H(+) [RHEA:21524]
Step 2 of 4: 3-isopropylmalate dehydratase (EC 4.2.1.33). Genes: leuD (AM231_06500, A0A0M1P4A3), leuC (AM231_06495, A0A0M1P8J6)
  (2R,3S)-3-isopropylmalate = (2S)-2-isopropylmalate [RHEA:32287]
Step 3 of 4: 3-isopropylmalate dehydrogenase (EC 1.1.1.85). Genes: leuB (AM231_18520, A0A0M1NJG8)
  (2R,3S)-3-isopropylmalate + NAD(+) = 4-methyl-2-oxopentanoate + CO2 + NADH [RHEA:32271]
Step 4 of 4: branched-chain-amino-acid transaminase (EC 2.6.1.42). Genes: AM231_26065 (A0A0M1N246), ilvE (AM231_03055, A0A0M1P179)
  L-isoleucine + 2-oxoglutarate = (S)-3-methyl-2-oxopentanoate + L-glutamate [RHEA:24801]
  L-valine + 2-oxoglutarate = 3-methyl-2-oxobutanoate + L-glutamate [RHEA:24813]
  L-leucine + 2-oxoglutarate = 4-methyl-2-oxopentanoate + L-glutamate [RHEA:18321]

Not placed at a step:
Other members. Genes: AM231_19430 (A0A0M1NJX1)

Pathway: L-leucine biosynthesis (amino-acid biosynthesis) in Paenibacillus solani.
